Pathway: Carbon fixation in photosynthetic organisms - Desulfosarcina alkanivorans
KEGG pathway dalk00710
Organism: Desulfosarcina alkanivorans (Prokaryotes > Bacteria > Thermodesulfobacteriota > Desulfosarcina)
The steps and any description are KEGG's general ones. This genome's genes are matched to them by orthology.
Only part of this genome's gene assignments is listed here.
Class: Metabolism > Energy metabolism

CAM (Crassulacean acid metabolism), dark (module M00168, complete in this genome)
1. Phosphoenolpyruvate + CO2 => Oxaloacetate. Orthophosphate + Oxaloacetate <=> H2O + Phosphoenolpyruvate + CO2 (R00345, EC 4.1.1.31). Catalysed by phosphoenolpyruvate carboxylase: ppc (DSCA_47030).
2. Oxaloacetate => (S)-Malate. (S)-Malate + NAD+ <=> Oxaloacetate + NADH + H+ (R00342, EC 1.1.1.37). Catalysed by malate dehydrogenase: mdh (DSCA_09330).

Reductive pentose phosphate cycle (Calvin cycle) (module M00165, partly present)
1. CO2 + D-Ribulose 1,5-bisphosphate => 3-Phospho-D-glycerate. Reaction R00024.
2. 3-Phospho-D-glycerate => 3-Phospho-D-glyceroyl phosphate. ATP + 3-Phospho-D-glycerate <=> ADP + 3-Phospho-D-glyceroyl phosphate (R01512, EC 2.7.2.3). Catalysed by phosphoglycerate kinase: pgk (DSCA_62060).
3. 3-Phospho-D-glyceroyl phosphate => D-Glyceraldehyde 3-phosphate. D-Glyceraldehyde 3-phosphate + Orthophosphate + NAD+ <=> 3-Phospho-D-glyceroyl phosphate + NADH + H+ (R01061, EC 1.2.1.12). Catalysed by glyceraldehyde 3-phosphate dehydrogenase (phosphorylating): DSCA_04610, DSCA_24620.
4. D-Glyceraldehyde 3-phosphate <=> Glycerone phosphate (R01015, EC 5.3.1.1). Catalysed by triosephosphate isomerase (TIM): tpi (DSCA_04600).
5. D-Glyceraldehyde 3-phosphate + Glycerone phosphate => D-Fructose 1,6-bisphosphate. D-Fructose 1,6-bisphosphate <=> Glycerone phosphate + D-Glyceraldehyde 3-phosphate (R01068, EC 4.1.2.13). Catalysed by fructose-bisphosphate aldolase, class II: DSCA_14800.
6. D-Fructose 1,6-bisphosphate => D-Fructose 6-phosphate. Reaction R00762.
7. D-Fructose 6-phosphate + D-Glyceraldehyde 3-phosphate <=> D-Erythrose 4-phosphate + D-Xylulose 5-phosphate (R01067, EC 2.2.1.1). Catalysed by transketolase: tkt (DSCA_49660).
8. D-Erythrose 4-phosphate + Glycerone phosphate => Sedoheptulose 1,7-bisphosphate. Sedoheptulose 1,7-bisphosphate <=> Glycerone phosphate + D-Erythrose 4-phosphate (R01829, EC 4.1.2.13). Catalysed by fructose-bisphosphate aldolase, class II: DSCA_14800.
9. From the product of step 7: D-Erythrose 4-phosphate + D-Fructose 6-phosphate => Sedoheptulose 7-phosphate + D-Glyceraldehyde 3-phosphate. Sedoheptulose 7-phosphate + D-Glyceraldehyde 3-phosphate <=> D-Erythrose 4-phosphate + D-Fructose 6-phosphate (R08575, EC 2.2.1.2). Catalysed by transaldolase: tal (DSCA_00970).
10. From the product of step 8: Sedoheptulose 1,7-bisphosphate => Sedoheptulose 7-phosphate. Reaction R01845.
11. Sedoheptulose 7-phosphate + D-Glyceraldehyde 3-phosphate <=> D-Ribose 5-phosphate + D-Xylulose 5-phosphate (R01641, EC 2.2.1.1). Catalysed by transketolase: tkt.
12. D-Ribose 5-phosphate <=> D-Ribulose 5-phosphate (R01056, EC 5.3.1.6). Catalysed by ribose 5-phosphate isomerase B: rpiB (DSCA_30420).
13. From the product of step 11: D-Xylulose 5-phosphate => D-Ribulose 5-phosphate. D-Ribulose 5-phosphate <=> D-Xylulose 5-phosphate (R01529, EC 5.1.3.1). Catalysed by ribulose-phosphate 3-epimerase: rpe (DSCA_13850).
14. D-Ribulose 5-phosphate => D-Ribulose 1,5-bisphosphate. Reaction R01523.

Further reactions
* Pyruvate => Phosphoenolpyruvate. ATP + Pyruvate + Orthophosphate <=> AMP + Phosphoenolpyruvate + Diphosphate (R00206, EC 2.7.9.1). Catalysed by pyruvate, orthophosphate dikinase: DSCA_24600, DSCA_52840.

Modules complete in this genome
* CAM (Crassulacean acid metabolism), dark (M00168)
